One subsystem of Gut microbiome atlas model msp_0931, a genome-scale metabolic model of unclassified Clostridiales 5 (metagenomic species pangenome msp_0931): 4 reactions.
The model file names no subsystems; reactions are grouped by the subsystem or pathway that their identifiers have in BiGG, VMH, KEGG or MetaCyc, so a group may be only a fragment of its pathway.

1. UDPglucose 4-epimerase, EC 5.1.3.2
   UDP-glucose <-> UDP-galactose  (cytosol)

2. UDP-D-galactopyranose furanomutase, EC 5.4.99.9
   UDP-galactose <-> UDP-D-galacto-1,4-furanose  (cytosol)

3. alpha-D-Glucoside glucohydrolase, EC 3.2.1.20, 3.2.1.26, 3.2.1.48
   H2O + Sucrose -> D-Glucose + D-Fructose  (cytosol)

4. ATP:D-tagatose-6-phosphate 1-phosphotransferase, EC 2.7.1.11, 2.7.1.144, 2.7.1.145, 2.7.1.56
   ATP + D-Tagatose 6-phosphate -> ADP + D-Tagatose 1,6-biphosphate  (cytosol)

Subsystem: Galactose metabolism